# Protein modification > glycosylation > N-linked glycosylation > oligosaccharyl transferase (OST) complex > component DGL1

Organism: Citrus clementina
Source: MapMan bin assignment (PLAZA 5.0)

Genes assigned to this bin (1):
- LOC18034666 (dolichyl-diphosphooligosaccharide--protein glycosyltransferase 48 kDa subunit)

Identifier: 18.1.1.5.5
Parent bin: Protein modification > glycosylation > N-linked glycosylation > oligosaccharyl transferase (OST) complex
